Transferases: transferring phosphorus-containing groups (EC 2.7) in the metabolic network rhea_AQUAE of Aquifex aeolicus (strain VF5)

- glutamate 5-kinase: ADP + L-glutamyl 5-phosphate <=> ATP + L-glutamate [generic compartment 1]. Genes: aq_1134. EC 2.7.2.11
- homoserine kinase: ADP + O-phospho-L-homoserine + H(+) <=> ATP + L-homoserine [generic compartment 1]. Genes: aq_1309. EC 2.7.1.39
- NAD(+) kinase: ADP + NADP(+) + H(+) <=> NAD(+) + ATP [generic compartment 1]. Genes: aq_909. EC 2.7.1.23
- phosphooxymethylpyrimidine kinase: 4-amino-2-methyl-5-(diphosphooxymethyl)pyrimidine + ADP <=> 4-amino-2-methyl-5-(phosphooxymethyl)pyrimidine + ATP [generic compartment 1]. Genes: aq_1960. EC 2.7.4.7
- pantothenate kinase: ADP + H(+) + (R)-4'-phosphopantothenate <=> ATP + (R)-pantothenate [generic compartment 1]. Genes: aq_1924. EC 2.7.1.33
- pyruvate, water dikinase: AMP + 2 H(+) + phosphoenolpyruvate + phosphate <=> ATP + pyruvate + H2O [generic compartment 1]. Genes: aq_2142. EC 2.7.9.2
- shikimate kinase: ADP + 3-phosphoshikimate + H(+) <=> ATP + shikimate [generic compartment 1]. Genes: aq_2177. EC 2.7.1.71
- thiamine-phosphate kinase: ADP + thiamine diphosphate <=> ATP + thiamine phosphate [generic compartment 1]. Genes: aq_2119. EC 2.7.4.16
- 2-amino-4-hydroxy-6-hydroxymethyldihydropteridine diphosphokinase: AMP + H(+) + (7,8-dihydropterin-6-yl)methyl diphosphate <=> ATP + 6-hydroxymethyl-7,8-dihydropterin [generic compartment 1]. Genes: aq_162. EC 2.7.6.3
- selenide, water dikinase: selenophosphate + AMP + 2 H(+) + phosphate <=> hydrogenselenide + ATP + H2O [generic compartment 1]. Genes: aq_1030. EC 2.7.9.3
- 4-(cytidine 5'-diphospho)-2-C-methyl-D-erythritol kinase: ADP + 4-CDP-2-C-methyl-D-erythritol 2-phosphate + H(+) <=> ATP + 4-CDP-2-C-methyl-D-erythritol [generic compartment 1]. Genes: aq_915. EC 2.7.1.148
- 2-C-methyl-D-erythritol 4-phosphate cytidylyltransferase: CTP + H(+) + 2-C-methyl-D-erythritol 4-phosphate <=> diphosphate + 4-CDP-2-C-methyl-D-erythritol [generic compartment 1]. Genes: aq_1323. EC 2.7.7.60
- tRNA nucleotidyltransferase: tRNA(n) + a ribonucleoside 5'-diphosphate <=> tRNA(n+1) + phosphate [generic compartment 1]. Genes: aq_924. EC 2.7.7.56
- holo-[acyl-carrier-protein] synthase: holo-[ACP] + adenosine 3',5'-bisphosphate <=> apo-[ACP] + CoA [generic compartment 1]. Genes: acpS. EC 2.7.8.7
- phosphatidate cytidylyltransferase: CTP + a 1,2-diacyl-sn-glycero-3-phosphate <=> diphosphate + a CDP-1,2-diacyl-sn-glycerol [generic compartment 1]. Genes: aq_1249. EC 2.7.7.41
- nucleoside-diphosphate kinase: ADP + a ribonucleoside 5'-triphosphate <=> ATP + a ribonucleoside 5'-diphosphate [generic compartment 1]. Genes: aq_1590. EC 2.7.4.6
- DNA-directed RNA polymerase: RNA(n) + a ribonucleoside 5'-triphosphate <=> diphosphate + RNA(n+1) [generic compartment 1]. Genes: aq_070 or aq_1939 or aq_1945 or aq_183.1. EC 2.7.7.6
- polyribonucleotide nucleotidyltransferase: RNA(n) + a ribonucleoside 5'-diphosphate <=> RNA(n+1) + phosphate [generic compartment 1]. Genes: aq_221. EC 2.7.7.8
- DNA-directed DNA polymerase: diphosphate + DNA(n+1) <=> DNA(n) + a 2'-deoxyribonucleoside 5'-triphosphate [generic compartment 1]. Genes: aq_1967 or aq_1008 or aq_932 or HOLA_AQUAE. EC 2.7.7.7
- 3-deoxy-manno-octulosonate cytidylyltransferase: CTP + 3-deoxy-alpha-D-manno-oct-2-ulosonate <=> diphosphate + CMP-3-deoxy-beta-D-manno-octulosonate [generic compartment 1]. Genes: aq_692. EC 2.7.7.38
- nucleoside-diphosphate kinase: ADP + a 2'-deoxyribonucleoside 5'-triphosphate <=> ATP + a 2'-deoxyribonucleoside 5'-diphosphate [generic compartment 1]. Genes: aq_1590. EC 2.7.4.6
- protein adenylyltransferase: L-tyrosyl-[protein] + ATP <=> O-(5'-adenylyl)-L-tyrosyl-[protein] + diphosphate [generic compartment 1]. Genes: aq_aa38. EC 2.7.7.108
- protein adenylyltransferase: L-threonyl-[protein] + ATP <=> 3-O-(5'-adenylyl)-L-threonyl-[protein] + diphosphate [generic compartment 1]. Genes: aq_aa38. EC 2.7.7.108
- hydroxymethylpyrimidine kinase: 4-amino-2-methyl-5-(phosphooxymethyl)pyrimidine + ADP + H(+) <=> 4-amino-5-hydroxymethyl-2-methylpyrimidine + ATP [generic compartment 1]. Genes: aq_1960. EC 2.7.1.49
- nicotinate-nucleotide adenylyltransferase: deamido-NAD(+) + diphosphate <=> nicotinate beta-D-ribonucleotide + ATP + H(+) [generic compartment 1]. Genes: aq_036. EC 2.7.7.18
- sulfate adenylyltransferase: adenosine 5'-phosphosulfate + diphosphate <=> ATP + H(+) + sulfate [generic compartment 1]. Genes: aq_1081. EC 2.7.7.4
- UMP kinase: UDP + ADP <=> UMP + ATP [generic compartment 1]. Genes: aq_713. EC 2.7.4.22
- ribose-phosphate diphosphokinase: alpha-D-ribofuranose 5-phosphate + ATP <=> 5-phospho-alpha-D-ribose 1-diphosphate + AMP + 3 H(+) [generic compartment 1]. Genes: aq_1636. EC 2.7.6.1
- CDP-diacylglycerol--glycerol-3-phosphate 1-phosphatidyltransferase: CMP + a 1,2-diacyl-sn-glycero-3-phospho-(1'-sn-glycero-3'-phosphate) <=> a CDP-1,2-diacyl-sn-glycerol + sn-glycerol 3-phosphate [generic compartment 1]. Genes: aq_2154. EC 2.7.8.5
- adenylyl-sulfate kinase: adenosine 5'-phosphosulfate + ATP <=> 3'-phosphoadenylyl sulfate + ADP + H(+) [generic compartment 1]. Genes: aq_1081. EC 2.7.1.25
- pantetheine-phosphate adenylyltransferase: 3'-dephospho-CoA + diphosphate <=> ATP + H(+) + (R)-4'-phosphopantetheine [generic compartment 1]. Genes: aq_253. EC 2.7.7.3
- (d)CMP kinase: CDP + ADP <=> CMP + ATP [generic compartment 1]. Genes: aq_2153. EC 2.7.4.25
- dephospho-CoA kinase: 3'-dephospho-CoA + ATP <=> ADP + CoA + H(+) [generic compartment 1]. Genes: aq_1985. EC 2.7.1.24
- phosphoglycerate kinase: (2R)-3-phospho-glyceroyl phosphate + ADP <=> ATP + (2R)-3-phosphoglycerate [generic compartment 1]. Genes: aq_118. EC 2.7.2.3
- glycerol kinase: ADP + sn-glycerol 3-phosphate + H(+) <=> ATP + glycerol [generic compartment 1]. Genes: aq_434. EC 2.7.1.30
- UDP-N-acetylglucosamine diphosphorylase: UTP + N-acetyl-alpha-D-glucosamine 1-phosphate + H(+) <=> diphosphate + UDP-N-acetyl-alpha-D-glucosamine [generic compartment 1]. Genes: aq_607. EC 2.7.7.23
- phospho-N-acetylmuramoyl-pentapeptide-transferase: UMP + di-trans,octa-cis-undecaprenyl diphospho-N-acetyl-alpha-D-muramoyl-L-alanyl-D-glutamyl-meso-2,6-diaminopimeloyl-D-alanyl-D-alanine <=> di-trans,octa-cis-undecaprenyl phosphate + UDP-N-acetyl-alpha-D-muramoyl-L-alanyl-gamma-D-glutamyl-meso-2,6-diaminopimeloyl-D-alanyl-D-alanine [generic compartment 1]. Genes: aq_053. EC 2.7.8.13
- 1L-myo-inositol 1-phosphate cytidylyltransferase: CTP + 1D-myo-inositol 3-phosphate + H(+) <=> diphosphate + CDP-1L-myo-inositol [generic compartment 1]. Genes: aq_1367. EC 2.7.7.74
- CDP-L-myo-inositol myo-inositolphosphotransferase: CMP + H(+) + bis(1L-myo-inositol) 3,1'-phosphate 1-phosphate <=> 1D-myo-inositol 3-phosphate + CDP-1L-myo-inositol [generic compartment 1]. Genes: aq_1367. EC 2.7.8.34
- molybdenum cofactor guanylyltransferase: GTP + Mo-molybdopterin + H(+) <=> diphosphate + Mo-molybdopterin guanine dinucleotide [generic compartment 1]. Genes: aq_1419. EC 2.7.7.77
- 6-phosphofructokinase: beta-D-fructose 6-phosphate + ATP <=> ADP + beta-D-fructose 1,6-bisphosphate + H(+) [generic compartment 1]. Genes: aq_1708. EC 2.7.1.11
- acetylglutamate kinase: ADP + N-acetyl-L-glutamyl 5-phosphate <=> ATP + N-acetyl-L-glutamate [generic compartment 1]. Genes: aq_2068. EC 2.7.2.8
- aspartate kinase: ADP + 4-phospho-L-aspartate <=> L-aspartate + ATP [generic compartment 1]. Genes: aq_1152. EC 2.7.2.4
- tetraacyldisaccharide 4'-kinase: ADP + a lipid IVA <=> a lipid A disaccharide + ATP [generic compartment 1]. Genes: aq_1656. EC 2.7.1.130
- adenylate kinase: 2 ADP <=> AMP + ATP [generic compartment 1]. Genes: adk. EC 2.7.4.3
- (d)CMP kinase: ADP + dCDP <=> ATP + dCMP [generic compartment 1]. Genes: aq_2153. EC 2.7.4.25
- dTMP kinase: ADP + dTDP <=> ATP + dTMP [generic compartment 1]. Genes: aq_969. EC 2.7.4.9
